One subsystem of EMBL GEMs Burkholderia mallei ATCC 23344, a genome-scale metabolic model of Burkholderia mallei ATCC 23344: 3 reactions and 2 genes.
The model file names no subsystems; reactions are grouped by the subsystem or pathway that their identifiers have in BiGG, VMH, KEGG or MetaCyc, so a group may be only a fragment of its pathway.

reaction | equation | compartment | EC | gene rule | PMID
L-2,3,4,5-tetrahydrodipicolinate N2-acetyltransferase | Acetyl-CoA + H2O + 2,3,4,5-Tetrahydrodipicolinate => CoA + N-Acetyl-L-2-amino-6-oxopimelate | cytosol | 2.3.1.89 | YP_104392.1 | -
E N-acetyl-L,L-diaminopimelate aminotransferase | L-Glutamate + N-Acetyl-L-2-amino-6-oxopimelate <=> 2-Oxoglutarate + N6-Acetyl-LL-2,6-diaminoheptanedioate | cytosol | 2.6.1.- | YP_103558.1 | -
N-acetyl-L,L-diaminopimelate deacetylase | H2O + N6-Acetyl-LL-2,6-diaminoheptanedioate <=> LL-2,6-Diaminoheptanedioate + Acetate | cytosol | 3.5.1.47 | - | -

Genes: YP_103558.1, YP_104392.1

Subsystem: Lysine biosynthesis